Organism: Streptomyces hainanensis. Proteins placed by automatic annotation (unreviewed entries).

Member: 5-amino-6-(D-ribitylamino)uracil--L-tyrosine 4-hydroxyphenyl transferase (EC 2.5.1.147); 7,8-didemethyl-8-hydroxy-5-deazariboflavin synthase (EC 4.3.1.32). Genes: E1283_06385 (A0A4R4TRJ2)
  5-amino-6-(D-ribitylamino)uracil + L-tyrosine + S-adenosyl-L-methionine = 5-amino-5-(4-hydroxybenzyl)-6-(D-ribitylimino)-5,6-dihydrouracil + 2-iminoacetate + 5'-deoxyadenosine + L-methionine + H(+) [RHEA:55200]
  5-amino-5-(4-hydroxybenzyl)-6-(D-ribitylimino)-5,6-dihydrouracil + S-adenosyl-L-methionine = 7,8-didemethyl-8-hydroxy-5-deazariboflavin + 5'-deoxyadenosine + L-methionine + NH4(+) + H(+) [RHEA:55204]

Pathway: coenzyme F0 biosynthesis (cofactor biosynthesis) in Streptomyces hainanensis.
